2341083.3 (emmamglass/ProbioticsAndWomensHealth): Biosynthesis of unsaturated fatty acids
Organism: Mycobacterium innocens
5 reactions and 38 genes.
The model file names no subsystems; reactions are grouped by the subsystem or pathway that their identifiers have in BiGG, VMH, KEGG or MetaCyc, so a group may be only a fragment of its pathway.
The model names genes by KEGG entries, such as sma:SAVERM_7259. These are probably homologs, not this organism's own genes.

- 3-Oxostearoyl-CoA + NADPH + H+ <-> 3-Hydroxystearoyl-CoA + NADP in the cytosol. rxn07573 (EC 1.1.1.-), encoded by sma:SAVERM_7259 or pko:PKOR_18575 or mkn:MKAN_15770 or spkc:KC8_00860 or halj:G9465_05570 or mmi:MMAR_5288 or coh:EAV92_18550 or rhod:AOT96_05900 or mia:OCU_07590 or bja:bll1230 or phb:HYN04_06020 or ast:Asulf_00050 or rer:RER_51740 or mkn:MKAN_22635 or rrz:CS378_14535 or cwo:Cwoe_3977 or mkn:MKAN_11255 or mno:Mnod_3437 or mkn:MKAN_16780 or hyb:Q5W_19790 or dwd:DSCW_59070 or sus:Acid_2442 or mkn:MKAN_06120 or sacg:FDZ84_06455 or bcew:DM40_5497 or mkn:MKAN_12030 or rgu:A4W93_01905 or banc:PU02_1161 or pft:JBW_02118 or amd:AMED_4941 or mjd:JDM601_3768 or brw:GOP56_10450 or pana:BBH88_16950 or dwd:DSCW_59060 or mjr:EB229_15570.
- (6Z,9Z,12Z,15Z,18Z,21Z)-3-Hydroxytetracosahexa-6,9,12,15,18,21- enoyl-CoA <-> H2O + (2E,6Z,9Z,12Z,15Z,18Z,21Z)-Tetracosahepta-2,6,9,12,15,18,21-enoyl- CoA in the cytosol. rxn07725 (EC 4.2.1.-), encoded by mkn:MKAN_09625.
- (2E,6Z,9Z,12Z,15Z,18Z,21Z)-Tetracosahepta-2,6,9,12,15,18,21-enoyl- CoA + FADH2 -> (6Z,9Z,12Z,15Z,18Z,21Z)-Tetracosahexaenoyl-CoA + FAD in the cytosol. rxn07724 (EC 1.3.3.6), encoded by cdo:CDOO_09020 or mkn:MKAN_04600.
- (6Z,9Z,12Z,15Z,18Z)-3-Hydroxytetracosapenta-6,9,12,15,18-enoyl-CoA <-> H2O + (2E,6Z,9Z,12Z,15Z,18Z)-Tetracosahexa-2,6,9,12,15,18-enoyl-CoA in the cytosol. rxn07741 (EC 4.2.1.-), encoded by mkn:MKAN_09625.
- (2E,6Z,9Z,12Z,15Z,18Z)-Tetracosahexa-2,6,9,12,15,18-enoyl-CoA + FADH2 -> (6Z,9Z,12Z,15Z,18Z)-Tetracosapentaenoyl-CoA + FAD in the cytosol. rxn07740 (EC 1.3.3.6), encoded by cdo:CDOO_09020 or mkn:MKAN_04600.